Pathway: ABC transporters - Naumovozyma castellii
KEGG pathway ncs02010
Organism: Naumovozyma castellii (Eukaryotes > Fungi > Ascomycetes > Saccharomycetes)
Derived from the reference map by orthology, which does not show that the pathway is active here.
Class: Environmental Information Processing > Membrane transport

The ATP-binding cassette (ABC) transporters form one of the largest known protein families, and are widespread in bacteria, archaea, and eukaryotes. They couple ATP hydrolysis to active transport of a wide variety of substrates such as ions, sugars, lipids, sterols, peptides, proteins, and drugs. The structure of a prokaryotic ABC transporter usually consists of three components; typically two integral membrane proteins each having six transmembrane segments, two peripheral proteins that bind and hydrolyze ATP, and a periplasmic (or lipoprotein) substrate-binding protein. Many of the genes for the three components form operons as in fact observed in many bacterial and archaeal genomes. On the other hand, in a typical eukaryotic ABC transporter, the membrane spanning protein and the ATP-binding protein are fused, forming a multi-domain protein with the membrane-spanning domain (MSD) and the nucleotide-binding domain (NBD).

## Genes
  NCAS0B08700 (NCAS_0B08700): ATP-binding cassette permease MDL1 [K05657]
  NCAS0D02210 (NCAS_0D02210): ATP-binding cassette permease MDL2 [K05657]
  NCAS0G03510 (NCAS_0G03510): ATP-binding cassette A-factor transporter STE6 [K05658; EC 7.6.2.2]
  NCAS0D02430 (NCAS_0D02430): ATP-binding cassette Fe/S cluster precursor transporter ATM1 [K05662]
  NCAS0B03470 (NCAS_0B03470): ATP-binding cassette glutathione S-conjugate transporter YCF1 [K05665; EC 7.6.2.3]
